Organism: Rattus norvegicus (translated from human by orthology)

Regulation collected from pathway and interaction resources:
Foxp3 regulates transcription of [this gene product] [HTRIdb; PMID 20554955]
Mta1 represses transcription of [this gene product] [ExTRI, TRRUST; PMID 22184113]
Binding partners, no direction known: Ube2l3 [HINT, HPRD, HuRI, IntAct, Lit-BM-17; PMID 10431818, 24979766, 27312108, 29311602, 19549727, 32296183]; Ube2l6 [BioGRID, HINT, Lit-BM-17; PMID 11722579, 19549727]

Target: Rnf144a
Identifier: A0A8I6AFP4